Selenocysteinyl-tRNA(Sec) biosynthesis in Schaalia canis

Class: Aminoacyl-tRNA biosynthesis. Proteins placed by automatic annotation (unreviewed entries).

Sub-pathway: L-seryl-tRNA(Sec) from L-serine and tRNA(Sec)
Step 1 of 1: serine--tRNA ligase (EC 6.1.1.11). Genes: serS (EII11_03750, A0A3P1SGC5)
  tRNA(Ser) + L-serine + ATP = L-seryl-tRNA(Ser) + AMP + diphosphate + H(+) [RHEA:12292]
  tRNA(Sec) + L-serine + ATP = L-seryl-tRNA(Sec) + AMP + diphosphate + H(+) [RHEA:42580]
